EMBL GEMs Echinicola vietnamensis DSM 17526: Cofactor and Prosthetic Group Biosynthesis
Organism: Echinicola vietnamensis DSM 17526
117 reactions and 113 genes.
The model file names no subsystems; reactions are grouped by the subsystem or pathway that their identifiers have in BiGG, VMH, KEGG or MetaCyc, so a group may be only a fragment of its pathway.

1. 4-amino-4-deoxychorismate synthase (ADCS), EC 2.6.1.85
   Chorismate + L-Glutamine -> 4-amino-4-deoxychorismate + L-Glutamate  (cytosol)
   Genes: WP_015264502.1 and WP_015266138.1

2. 4-aminobenzoate synthase (ADCL), EC 4.1.3.38
   4-amino-4-deoxychorismate -> 4-Aminobenzoate + H+ + Pyruvate  (cytosol)
   Genes: WP_015264229.1 or WP_015266623.1

3. Dihydropteroate synthase (DHPS2), EC 2.5.1.15
   4-Aminobenzoate + 6-hydroxymethyl-dihydropterin pyrophosphate -> Dihydropteroate + Diphosphate  (cytosol)
   Genes: WP_015264008.1

4. Dihydrofolate synthase (DHFS), EC 6.3.2.17
   ATP + Dihydropteroate + L-Glutamate -> ADP + 7,8-Dihydrofolate + H+ + Phosphate  (cytosol)
   Genes: WP_015267243.1

5. Dihydrofolate reductase (DHFR), EC 1.5.1.3
   7,8-Dihydrofolate + H+ + NADPH <-> NADP+ + 5,6,7,8-Tetrahydrofolate  (cytosol)
   Genes: WP_015268012.1 or WP_041739757.1

6. 1-deoxy-D-xylulose 5-phosphate synthase (DXPS), EC 2.2.1.7
   Glyceraldehyde 3-phosphate + H+ + Pyruvate -> CO2 + 1-deoxy-D-xylulose 5-phosphate  (cytosol)
   Genes: WP_015264833.1

7. 1-deoxy-D-xylulose reductoisomerase (DXPRIi), EC 1.1.1.267
   1-deoxy-D-xylulose 5-phosphate + H+ + NADPH -> 2-C-methyl-D-erythritol 4-phosphate + NADP+  (cytosol)
   Genes: WP_015268361.1

8. 2-C-methyl-D-erythritol 4-phosphate cytidylyltransferase (MEPCT), EC 2.7.7.60
   2-C-methyl-D-erythritol 4-phosphate + CTP + H+ -> 4-(cytidine 5'-diphospho)-2-C-methyl-D-erythritol + Diphosphate  (cytosol)
   Genes: WP_015263912.1

9. 4-(cytidine 5'-diphospho)-2-C-methyl-D-erythritol kinase (CDPMEK), EC 2.7.1.148
   4-(cytidine 5'-diphospho)-2-C-methyl-D-erythritol + ATP -> 2-phospho-4-(cytidine 5'-diphospho)-2-C-methyl-D-erythritol + ADP + H+  (cytosol)
   Genes: WP_015265864.1

10. 2-C-methyl-D-erythritol 2,4-cyclodiphosphate synthase (MECDPS), EC 4.6.1.12
   2-phospho-4-(cytidine 5'-diphospho)-2-C-methyl-D-erythritol -> 2-C-methyl-D-erythritol 2,4-cyclodiphosphate + CMP  (cytosol)
   Genes: WP_015265334.1

11. 2C-methyl-D-erythritol 2,4 cyclodiphosphate dehydratase (MECDPDH2)
   2-C-methyl-D-erythritol 2,4-cyclodiphosphate + NADH -> 1-hydroxy-2-methyl-2-(E)-butenyl 4-diphosphate + H2O + NAD+  (cytosol)
   Genes: WP_015265002.1

12. 1-hydroxy-2-methyl-2-(E)-butenyl 4-diphosphate reductase (dmpp) (DMPPS), EC 1.17.1.2
   H+ + 1-hydroxy-2-methyl-2-(E)-butenyl 4-diphosphate + NADH -> Dimethylallyl diphosphate + H2O + NAD+  (cytosol)
   Genes: WP_015265309.1 or WP_015265905.1

13. Dimethylallyltranstransferase (DMATT), EC 2.5.1.1
   Dimethylallyl diphosphate + Isopentenyl diphosphate -> Geranyl diphosphate + Diphosphate  (cytosol)
   Genes: WP_015264177.1 or WP_015264511.1

14. Geranyltranstransferase (GRTT), EC 2.5.1.10
   Geranyl diphosphate + Isopentenyl diphosphate -> Farnesyl diphosphate + Diphosphate  (cytosol)
   Genes: WP_015264177.1 or WP_015264511.1

15. Heme O synthase (HEMEOS), EC 2.5.1.-
   Farnesyl diphosphate + H2O + Protoheme -> Heme O + Diphosphate  (cytosol)
   Genes: WP_015265916.1

16. Octaprenyl pyrophosphate synthase (OCTDPS), EC 2.5.1.90
   Farnesyl diphosphate + 5 Isopentenyl diphosphate -> All-trans-Octaprenyl diphosphate + 5 Diphosphate  (cytosol)
   Genes: WP_015264177.1

17. 1,4-dihydroxy-2-naphthoate octaprenyltransferase (DHNAOT)
   1,4-Dihydroxy-2-naphthoate + All-trans-Octaprenyl diphosphate -> 2-Demethylmenaquinone 8 + CO2 + H+ + Diphosphate  (cytosol)
   Genes: WP_015266268.1

18. S-adenosylmethione:2-demethylmenaquinone methyltransferase (AMMQT8_2)
   2-Demethylmenaquinone 8 + S-Adenosyl-L-methionine -> S-Adenosyl-L-homocysteine + H+ + Menaquinone 8  (cytosol)
   Genes: WP_015263927.1

19. 1,4-dihydroxy-2-naphthoate octaprenyltransferase (DHNAOT4), EC 2.5.1.74
   1,4-Dihydroxy-2-naphthoate + H+ + All-trans-Octaprenyl diphosphate -> 2-Demethylmenaquinol 8 + CO2 + Diphosphate  (cytosol)
   Genes: WP_015266268.1

20. S-adenosylmethione:2-demthylmenaquinole methyltransferase (menaquinone 8) (AMMQLT8), EC 2.1.1.163
   2-Demethylmenaquinol 8 + S-Adenosyl-L-methionine -> S-Adenosyl-L-homocysteine + H+ + Menaquinol 8  (cytosol)
   Genes: WP_015263927.1 or WP_015265643.1 or WP_015266983.1 or WP_083891953.1

21. Undecaprenyl diphosphate synthase (UDCPDPS), EC 2.5.1, 2.5.1.31, 2.5.1.
   Farnesyl diphosphate + 8 Isopentenyl diphosphate -> 8 Diphosphate + Undecaprenyl diphosphate  (cytosol)
   Genes: WP_015264498.1

22. 1-hydroxy-2-methyl-2-(E)-butenyl 4-diphosphate reductase (ipdp) (IPDPS), EC 1.17.1.2
   H+ + 1-hydroxy-2-methyl-2-(E)-butenyl 4-diphosphate + NADH -> H2O + Isopentenyl diphosphate + NAD+  (cytosol)
   Genes: WP_015265309.1 or WP_015265905.1

23. Pyridoxine 5'-phosphate synthase (PDX5PS)
   1-deoxy-D-xylulose 5-phosphate + NAD+ + O-Phospho-4-hydroxy-L-threonine -> CO2 + H+ + 2 H2O + NADH + Pyridoxine 5'-phosphate + Phosphate  (cytosol)
   Genes: WP_015264760.1 or (WP_015264050.1 and WP_015264505.1) or (WP_015264505.1 and WP_015264760.1)

24. Pyridoxine 5'-phosphate oxidase (PDX5POi), EC 1.4.3.5
   O2 + Pyridoxine 5'-phosphate -> Hydrogen peroxide + Pyridoxal 5'-phosphate  (cytosol)
   Genes: WP_015263939.1 or WP_015267204.1

25. D-alanine transaminase (ALATA_D2)
   D-Alanine + Pyridoxal 5'-phosphate -> Pyridoxamine 5'-phosphate + Pyruvate  (cytosol)
   Genes: WP_015265023.1

26. Hypothetical enyme (HYPOE), EC 3.1.3.74
   H2O + Pyridoxamine 5'-phosphate -> Phosphate + Pyridoxamine  (cytosol)

27. Pyridoxamine 5'-phosphate oxidase (PYAM5PO), EC 1.4.3.5
   H2O + O2 + Pyridoxamine 5'-phosphate -> Hydrogen peroxide + Ammonium + Pyridoxal 5'-phosphate  (cytosol)
   Genes: WP_015263939.1 or WP_015267204.1

28. Alanine transaminase (ALATA_L2)
   L-Alanine + Pyridoxal 5'-phosphate -> Pyridoxamine 5'-phosphate + Pyruvate  (cytosol)
   Genes: WP_015265023.1

29. Pyridoxal 5-phosphate phosphatase (PYDXPP), EC 3.1.3.74
   H2O + Pyridoxal 5'-phosphate -> Phosphate + Pyridoxal  (cytosol)
   Genes: WP_015265731.1

30. Pyridoxal kinase (PYDXK), EC 2.7.1.35
   ATP + Pyridoxal -> ADP + H+ + Pyridoxal 5'-phosphate  (cytosol)

31. Pyridoxine 5-phosphate phosphatase (PDXPP), EC 3.1.3.74
   H2O + Pyridoxine 5'-phosphate -> Phosphate + Pyridoxine  (cytosol)
   Genes: WP_015265731.1

32. Thiazole phosphate synthesis (THZPSN3)
   ATP + Dehydroglycine + 1-deoxy-D-xylulose 5-phosphate + H+ + IscS with bound sulfur + NADPH -> 4-Methyl-5-(2-phosphoethyl)-thiazole + AMP + CO2 + 2 H2O + IscS sulfur acceptor protein + NADP+ + Diphosphate  (cytosol)

33. Thiamine-phosphate diphosphorylase (TMPPP), EC 2.5.1.3
   2-Methyl-4-amino-5-hydroxymethylpyrimidine diphosphate + 4-Methyl-5-(2-phosphoethyl)-thiazole + H+ -> Diphosphate + Thiamin monophosphate  (cytosol)
   Genes: WP_015264079.1 or WP_015264080.1 or WP_015267326.1

34. Thiamine-phosphate kinase (TMPK), EC 2.7.4.16
   ATP + Thiamin monophosphate -> ADP + Thiamine diphosphate  (cytosol)
   Genes: WP_015263953.1

35. Acidphosphatase (THMDP), EC 3.1.3.2
   2 H2O + Thiamine diphosphate -> H+ + 2 Phosphate + Thiamin  (cytosol)

36. ISC Cysteine desulfuration (ICYSDS)
   L-Cysteine + IscS sulfur acceptor protein -> L-Alanine + IscS with bound sulfur  (cytosol)
   Genes: WP_015265014.1 or WP_015267901.1

37. Glutamyl-tRNA synthetase (GLUTRS), EC 6.1.1.24
   ATP + L-Glutamate + TRNA (Glu) -> AMP + L-Glutamyl-tRNA(Glu) + Diphosphate  (cytosol)
   Genes: WP_015265131.1

38. Glutamyl-tRNA reductase (GLUTRR), EC 1.2.1.70
   L-Glutamyl-tRNA(Glu) + H+ + NADPH -> L-Glutamate 1-semialdehyde + NADP+ + TRNA (Glu)  (cytosol)
   Genes: WP_015263997.1 or WP_015266264.1

39. Glutamate-1-semialdehyde aminotransferase (G1SAT), EC 5.4.3.8
   L-Glutamate 1-semialdehyde <-> 5-Amino-4-oxopentanoate  (cytosol)
   Genes: WP_015264015.1

40. Porphobilinogen synthase (PPBNGS), EC 4.2.1.24
   2 5-Amino-4-oxopentanoate -> H+ + 2 H2O + Porphobilinogen  (cytosol)
   Genes: WP_015264422.1

41. Hydroxymethylbilane synthase (HMBS), EC 4.3.1.8
   H2O + 4 Porphobilinogen -> Hydroxymethylbilane + 4 Ammonium  (cytosol)
   Genes: WP_041738445.1

42. Uroporphyrinogen-III synthase (UPP3S), EC 4.2.1.75
   Hydroxymethylbilane -> H2O + Uroporphyrinogen III  (cytosol)
   Genes: WP_015264469.1 or WP_015264815.1

43. Uroporphyrinogen methyltransferase (UPP3MT), EC 2.1.1.107
   2 S-Adenosyl-L-methionine + Uroporphyrinogen III -> 2 S-Adenosyl-L-homocysteine + Dihydrosirohydrochlorin + H+  (cytosol)
   Genes: WP_015264814.1 or WP_015264815.1 or WP_015265718.1

44. Sirohydrochlorin dehydrogenase (NAD) (SHCHD2), EC 1.3.1.76
   Dihydrosirohydrochlorin + NAD+ -> H+ + NADH + Sirohydrochlorin  (cytosol)
   Genes: WP_015264814.1 or WP_015265718.1

45. Sirohydrochlorin ferrochelatase (SHCHF), EC 4.99.1.4
   Fe2+ + Sirohydrochlorin -> 3 H+ + Siroheme  (cytosol)
   Genes: WP_015264814.1 or WP_015265718.1

46. Uroporphyrinogen decarboxylase (uroporphyrinogen III) (UPPDC1), EC 4.1.1.37
   4 H+ + Uroporphyrinogen III -> 4 CO2 + Coproporphyrinogen III  (cytosol)
   Genes: WP_015265550.1

47. Coproporphyrinogen oxidase (O2 required) (CPPPGO), EC 1.3.3.3
   Coproporphyrinogen III + 2 H+ + O2 -> 2 CO2 + 2 H2O + Protoporphyrinogen IX  (cytosol)
   Genes: WP_015264472.1 or WP_015267472.1

48. Protoporphyrinogen oxidase (aerobic) (PPPGO), EC 1.3.3.4
   1.5 O2 + Protoporphyrinogen IX -> 3 H2O + Protoporphyrin  (cytosol)
   Genes: WP_015263877.1 or WP_015265272.1

49. Ferrochelatase (FCLT), EC 4.99.1.1
   Fe2+ + Protoporphyrin -> 2 H+ + Protoheme  (cytosol)
   Genes: WP_015264491.1

50. Oxygen Independent coproporphyrinogen-III oxidase (CPPPGO2), EC 1.3.99.22
   2 S-Adenosyl-L-methionine + Coproporphyrinogen III -> 2 CO2 + 2 5'-Deoxyadenosine + 2 L-Methionine + Protoporphyrinogen IX  (cytosol)
   Genes: WP_015267763.1

51. 5'-deoxyadenosine nuclosidase (5DOAN)
   5'-Deoxyadenosine + H2O -> 5'-deoxyribose + Adenine  (cytosol)

52. O-Phospho-4-hydroxy-L-threonine:2-oxoglutarate aminotransferase (OHPBAT), EC 2.6.1.52
   L-Glutamate + 2-Oxo-3-hydroxy-4-phosphobutanoate <-> 2-Oxoglutarate + O-Phospho-4-hydroxy-L-threonine  (cytosol)
   Genes: WP_015265632.1

53. 4-Hydroxy-L-threonine synthase (4HTHRS), EC 4.2.3.1
   H2O + O-Phospho-4-hydroxy-L-threonine -> 4-Hydroxy-L-threonine + Phosphate  (cytosol)
   Genes: WP_015265816.1

54. 4-Hydroxy-L-threonine kinase (4HTHRK), EC 2.7.1
   4-Hydroxy-L-threonine + ATP -> ADP + H+ + O-Phospho-4-hydroxy-L-threonine  (cytosol)

55. 4-amino-2-methyl-5-phosphomethylpyrimidine synthetase (AMPMS)
   5-amino-1-(5-phospho-D-ribosyl)imidazole + H2O -> 4-Amino-2-methyl-5-phosphomethylpyrimidine + 2 Formate + 4 H+  (cytosol)
   Genes: WP_015267328.1

56. Phosphomethylpyrimidine kinase (PMPK), EC 2.7.4.7
   4-Amino-2-methyl-5-phosphomethylpyrimidine + ATP -> 2-Methyl-4-amino-5-hydroxymethylpyrimidine diphosphate + ADP  (cytosol)
   Genes: WP_015264079.1

57. 4-amino-2-methyl-5-phosphomethylpyrimidine synthetase (AMPMS2)
   5-amino-1-(5-phospho-D-ribosyl)imidazole + H2O + NAD+ -> 4-Amino-2-methyl-5-phosphomethylpyrimidine + 2 Formate + 3 H+ + NADH  (cytosol)
   Genes: WP_015267328.1

58. Aspartate 1-decarboxylase (ASP1DC), EC 4.1.1.15
   L-Aspartate + H+ -> Beta-Alanine + CO2  (cytosol)
   Genes: WP_015264979.1 or WP_015265356.1 or WP_015267584.1

59. Pantothenate synthase (PANTS), EC 6.3.2.1
   Beta-Alanine + ATP + (R)-Pantoate -> AMP + H+ + (R)-Pantothenate + Diphosphate  (cytosol)
   Genes: WP_015265355.1

60. Pantothenate kinase (PNTK), EC 2.7.1.33
   ATP + (R)-Pantothenate -> D-4'-Phosphopantothenate + ADP + H+  (cytosol)
   Genes: WP_015265016.1 or WP_015265087.1

61. Phosphopantothenate-cysteine ligase (PPNCL2), EC 6.3.2.5
   D-4'-Phosphopantothenate + CTP + L-Cysteine -> N-((R)-4-Phosphopantothenoyl)-L-cysteine + CMP + H+ + Diphosphate  (cytosol)
   Genes: WP_015265881.1

62. Phosphopantothenoylcysteine decarboxylase (PPCDC), EC 4.1.1.36
   N-((R)-4-Phosphopantothenoyl)-L-cysteine + H+ -> CO2 + Pantetheine 4'-phosphate  (cytosol)
   Genes: WP_015265881.1

63. Pantetheine-phosphate adenylyltransferase (PTPATi), EC 2.7.7.3
   ATP + H+ + Pantetheine 4'-phosphate -> Dephospho-CoA + Diphosphate  (cytosol)
   Genes: WP_015266024.1

64. Dephospho-CoA kinase (DPCOAK), EC 2.7.1.24
   ATP + Dephospho-CoA -> ADP + CoA + H+  (cytosol)
   Genes: WP_015265589.1

65. L-aspartate oxidase (ASPO6), EC 1.4.3.16
   L-Aspartate + O2 -> H+ + Hydrogen peroxide + Iminoaspartate  (cytosol)

66. Quinolinate synthase (QULNS), EC 2.5.1.72
   Dihydroxyacetone phosphate + Iminoaspartate -> 2 H2O + Phosphate + Quinolinate  (cytosol)

67. Nicotinate-nucleotide diphosphorylase (carboxylating) (NNDPR), EC 2.4.2.19
   2 H+ + 5-Phospho-alpha-D-ribose 1-diphosphate + Quinolinate -> CO2 + Nicotinate D-ribonucleotide + Diphosphate  (cytosol)
   Genes: WP_015264993.1

68. Biotin synthase (ala-L producing) (BTS2)
   L-Cysteine + Dethiobiotin -> L-Alanine + Biotin + 2 H+  (cytosol)
   Genes: WP_015266361.1

69. Biotin synthase (BTS3r), EC 2.8.1.6
   Dethiobiotin + 2 Sulfur <-> Biotin + Hydrogen sulfide  (cytosol)

70. Biotin synthase (BTS4), EC 2.8.1.6
   S-Adenosyl-L-methionine + Dethiobiotin + Sulfur -> Biotin + 5'-Deoxyadenosine + H+ + L-Methionine  (cytosol)
   Genes: WP_015266361.1

71. 3,4-Dihydroxy-2-butanone-4-phosphate synthase (DB4PS), EC 4.1.99.12
   D-Ribulose 5-phosphate -> 3,4-dihydroxy-2-butanone 4-phosphate + Formate + H+  (cytosol)
   Genes: WP_041739938.1

72. Riboflavin synthase (RBFSa), EC 2.5.1.78
   4-(1-D-Ribitylamino)-5-aminouracil + 3,4-dihydroxy-2-butanone 4-phosphate -> 6,7-Dimethyl-8-(1-D-ribityl)lumazine + 2 H2O + Phosphate  (cytosol)
   Genes: WP_015265054.1 or (WP_015265054.1 and WP_015267474.1)

73. Riboflavin synthase (RBFSb), EC 2.5.1.9
   2 6,7-Dimethyl-8-(1-D-ribityl)lumazine -> 4-(1-D-Ribitylamino)-5-aminouracil + Riboflavin  (cytosol)
   Genes: WP_015265054.1 or (WP_015265054.1 and WP_015267474.1)

74. Riboflavin kinase (RBFK), EC 2.7.1.26
   ATP + Riboflavin -> ADP + FMN + H+  (cytosol)
   Genes: WP_015267043.1

75. FMN adenylyltransferase (FMNAT), EC 2.7.7.2
   ATP + FMN + H+ -> FAD + Diphosphate  (cytosol)
   Genes: WP_015267043.1

76. Erythrose 4-phosphate dehydrogenase (E4PD), EC 1.2.1.72
   D-Erythrose 4-phosphate + H2O + NAD+ <-> 4-Phospho-D-erythronate + 2 H+ + NADH  (cytosol)
   Genes: WP_015266736.1 or WP_015266819.1

77. Erythronate 4-phosphate (4per) dehydrogenase (PERD), EC 1.1.1.290
   4-Phospho-D-erythronate + NAD+ <-> H+ + NADH + 2-Oxo-3-hydroxy-4-phosphobutanoate  (cytosol)
   Genes: WP_015264046.1

78. GDP diphosphokinase (GDPDPK), EC 2.7.6.5
   ATP + GDP -> AMP + H+ + Guanosine 3',5'-bis(diphosphate)  (cytosol)
   Genes: WP_015268322.1

79. Guanosine-3',5'-bis(diphosphate) 3'-diphosphatase (PPGPPDP), EC 3.1.7.2
   H2O + Guanosine 3',5'-bis(diphosphate) -> GDP + Diphosphate  (cytosol)
   Genes: WP_015265011.1

80. Glutathione oxidoreductase (GTHOr), EC 1.8.1.7
   Oxidized glutathione + H+ + NADPH <-> 2 Reduced glutathione + NADP+  (cytosol)
   Genes: WP_015267882.1

81. Glutathione hydralase (periplasmic) (GTHRDHpp), EC 3.4.19, 3.4.19.13
   Reduced glutathione + H2O -> Cys-Gly + L-Glutamate  (periplasm)
   Genes: WP_015267696.1

82. GTP cyclohydrolase I (GTPCI), EC 3.5.4.16
   GTP + H2O -> 2-Amino-4-hydroxy-6-(erythro-1,2,3-trihydroxypropyl)dihydropteridine triphosphate + Formate + H+  (cytosol)
   Genes: WP_015265946.1

83. Dihydroneopterin triphosphate pyrophosphatase (DNTPPA), EC 3.6.1.67
   2-Amino-4-hydroxy-6-(erythro-1,2,3-trihydroxypropyl)dihydropteridine triphosphate + H2O -> Dihydroneopterin monophosphate + H+ + Diphosphate  (cytosol)
   Genes: WP_015264200.1 or WP_015266023.1 or WP_015268170.1

84. Dihydroneopterin monophosphate dephosphorylase (DNMPPA), EC 3.6.1.-
   Dihydroneopterin monophosphate + H2O -> Dihydroneopterin + Phosphate  (cytosol)
   Genes: WP_015264200.1 or WP_015268170.1

85. Dihydroneopterin aldolase reversible (DHNPA2r), EC 4.1.2.25
   Dihydroneopterin <-> 6-hydroxymethyl dihydropterin + Glycolaldehyde  (cytosol)
   Genes: WP_015266303.1

86. 6-hydroxymethyl-dihydropterin pyrophosphokinase (HPPK2), EC 2.7.6.3
   6-hydroxymethyl dihydropterin + ATP -> 6-hydroxymethyl-dihydropterin pyrophosphate + AMP + H+  (cytosol)
   Genes: WP_015266575.1

87. GTP cyclohydrolase II (25drapp) (GTPCII2), EC 3.5.4.25
   GTP + 3 H2O -> 2,5-Diamino-6-(ribosylamino)-4-(3H)-pyrimidinone 5'-phosphate + Formate + 2 H+ + Diphosphate  (cytosol)
   Genes: WP_041739938.1

88. Diaminohydroxyphosphoribosylaminopryrimidine deaminase (25drapp) (DHPPDA2), EC 3.5.4.26
   2,5-Diamino-6-(ribosylamino)-4-(3H)-pyrimidinone 5'-phosphate + H+ + H2O -> 5-Amino-6-(5'-phosphoribosylamino)uracil + Ammonium  (cytosol)
   Genes: WP_015264799.1

89. 5-amino-6-(5-phosphoribosylamino)uracil reductase (APRAUR), EC 1.1.1.193
   5-Amino-6-(5'-phosphoribosylamino)uracil + H+ + NADPH -> 5-Amino-6-(5'-phosphoribitylamino)uracil + NADP+  (cytosol)
   Genes: WP_015264799.1

90. Pyrimidine phosphatase (PMDPHT), EC 3.1.3.-
   5-Amino-6-(5'-phosphoribitylamino)uracil + H2O -> 4-(1-D-Ribitylamino)-5-aminouracil + Phosphate  (cytosol)
   Genes: WP_015267405.1

91. GTP diphosphokinase (GTPDPK), EC 2.7.6.5
   ATP + GTP -> AMP + Guanosine 3'-diphosphate 5'-triphosphate + H+  (cytosol)
   Genes: WP_015268322.1

92. Guanosine 3'-diphosphate 5'-triphosphate 3'-diphosphatase (GDPTPDP), EC 3.1.7.2
   Guanosine 3'-diphosphate 5'-triphosphate + H2O -> GTP + Diphosphate  (cytosol)
   Genes: WP_015265011.1

93. Hydroxyethylthiazole kinase (HETZK), EC 2.7.1.50
   4-Methyl-5-(2-hydroxyethyl)-thiazole + ATP -> 4-Methyl-5-(2-phosphoethyl)-thiazole + ADP + H+  (cytosol)
   Genes: WP_015264081.1

94. Hydroxymethylpyrimidine kinase (ATP) (HMPK1), EC 2.7.1.49
   4-Amino-5-hydroxymethyl-2-methylpyrimidine + ATP -> 4-Amino-2-methyl-5-phosphomethylpyrimidine + ADP + H+  (cytosol)
   Genes: WP_015264079.1

95. Isochorismate synthase (ICHORS), EC 5.4.4.2
   Chorismate <-> Isochorismate  (cytosol)
   Genes: WP_015266149.1

96. Lipoyl(octanoyl) transferase (LIPOCT)
   H+ + Octanoyl-ACP (n-C8:0ACP) -> Acyl carrier protein + Octanoate (protein bound)  (cytosol)
   Genes: WP_041739358.1

97. Lipoate synthase (LIPOS)
   [4Fe-4S] iron-sulfur cluster + 2 S-Adenosyl-L-methionine + H+ + NAD+ + Octanoate (protein bound) -> [2Fe-2S] iron-sulfur cluster + 2 5'-Deoxyadenosine + 2 Fe2+ + Lipoate (protein bound) + 2 L-Methionine + NADH  (cytosol)
   Genes: WP_015264450.1

98. Biotin synthase (BTS5)
   [2Fe-2S] iron-sulfur cluster + S-Adenosyl-L-methionine + Dethiobiotin -> [2Fe-1S] desulfurated iron-sulfur cluster + Biotin + 5'-Deoxyadenosine + H+ + L-Methionine  (cytosol)
   Genes: WP_015266361.1

99. SUF [2Fe-2S] regeneration (S2FE2SR)
   [2Fe-1S] desulfurated iron-sulfur cluster + ATP + H2O + SufBCD scaffold complex + SufSE with bound sulfur -> ADP + 5 H+ + Phosphate + SufBCD with bound [2Fe-2S] cluster + SufSE sulfur acceptor complex  (cytosol)
   Genes: WP_015266850.1 and WP_015266851.1 and WP_015266853.1 and WP_015266854.1 and WP_041738713.1

100. SUF [2Fe-2S] Synthesis II (S2FE2SS2)
   ATP + FADH2 + 2 Fe2+ + H2O + SufBCD with bound [2Fe-2S] cluster + 2 SufSE with bound sulfur -> ADP + FAD + 7 H+ + Phosphate + SufBCD with two bound [2Fe-2S] clusters + 2 SufSE sulfur acceptor complex  (cytosol)

101. SUF [4Fe-4S] Reduction (S4FE4SR)
   FADH2 + 2 H+ + SufBCD with two bound [2Fe-2S] clusters -> FAD + SufBCD with bound [4Fe-4S] cluster  (cytosol)
   Genes: WP_015266853.1 and WP_015266854.1 and WP_041738713.1

102. SUF [4Fe-4S] Transfer (S4FE4ST)
   4 H+ + SufBCD with bound [4Fe-4S] cluster -> [4Fe-4S] iron-sulfur cluster + SufBCD scaffold complex  (cytosol)

103. Iron-sulfur cluster damage (peroxide, spontaneous) (FESD1s)
   2 [4Fe-4S] iron-sulfur cluster + 2 H+ + Hydrogen peroxide -> 2 [3Fe-4S] damaged iron-sulfur cluster + 2 Fe3+ + 2 H2O  (cytosol)
   Genes: none (spontaneous)

104. Iron-sulfur cluster repair (FESR)
   [3Fe-4S] damaged iron-sulfur cluster + Fe2+ -> [4Fe-4S] iron-sulfur cluster  (cytosol)
   Genes: WP_015265700.1

105. SUF Cysteine desulfuration (SCYSDS)
   L-Cysteine + SufSE sulfur acceptor complex -> L-Alanine + SufSE with bound sulfur  (cytosol)
   Genes: WP_015266850.1 and WP_015266851.1

106. 3-methyl-2-oxobutanoate hydroxymethyltransferase (MOHMT), EC 2.1.2.11
   3-Methyl-2-oxobutanoate + H2O + 5,10-Methylenetetrahydrofolate -> 2-Dehydropantoate + 5,6,7,8-Tetrahydrofolate  (cytosol)
   Genes: WP_015265657.1

107. 2-dehydropantoate 2-reductase (DPR), EC 1.1.1.169
   2-Dehydropantoate + H+ + NADPH -> NADP+ + (R)-Pantoate  (cytosol)

108. NAD diphosphatase (NADDP), EC 3.6.1.9
   H2O + NAD+ -> AMP + 2 H+ + NMN  (cytosol)
   Genes: WP_015267705.1

109. Nicotinamide-nucleotide adenylyltransferase (NMNAT), EC 2.7.7.18
   ATP + H+ + NMN -> NAD+ + Diphosphate  (cytosol)
   Genes: WP_015264142.1 or WP_015264944.1

110. NAD kinase (NADK), EC 2.7.1.23
   ATP + NAD+ -> ADP + H+ + NADP+  (cytosol)
   Genes: WP_015264500.1

111. NAD synthase (nh3) (NADS1), EC 6.3.1.5
   ATP + Deamino-NAD+ + Ammonium -> AMP + H+ + NAD+ + Diphosphate  (cytosol)
   Genes: WP_015266118.1 or WP_015266658.1 or WP_015267215.1

112. Nicotinamidase (NNAM), EC 3.5.1.19
   H2O + Nicotinamide -> Nicotinate + Ammonium  (cytosol)
   Genes: WP_015266705.1 or WP_015267112.1

113. Nicotinic acid mononucleotide pyrophosphorylase (NAMNPP), EC 6.3.4.21
   ATP + H2O + Nicotinate + 5-Phospho-alpha-D-ribose 1-diphosphate -> ADP + Nicotinate D-ribonucleotide + Phosphate + Diphosphate  (cytosol)
   Genes: WP_015266704.1

114. O-succinylbenzoate-CoA synthase (SUCBZS), EC 4.2.1.113
   2-Succinyl-6-hydroxy-2,4-cyclohexadiene-1-carboxylate -> H2O + O-Succinylbenzoate  (cytosol)
   Genes: WP_015267491.1

115. O-succinylbenzoate-CoA ligase (SUCBZL), EC 6.2.1.26
   ATP + CoA + O-Succinylbenzoate -> AMP + Diphosphate + O-Succinylbenzoyl-CoA  (cytosol)
   Genes: WP_015266144.1

116. Naphthoate synthase (NPHS), EC 4.1.3.36
   O-Succinylbenzoyl-CoA -> CoA + 1,4-Dihydroxy-2-naphthoate  (cytosol)
   Genes: WP_015266145.1

117. Tyrosine lyase (TYRL), EC 4.1.99.19
   S-Adenosyl-L-methionine + NADPH + L-Tyrosine -> P-Cresol + 5'-Deoxyadenosine + Dehydroglycine + H+ + L-Methionine + NADP+  (cytosol)
   Genes: WP_015267325.1

Genes: WP_015265816.1, WP_015264229.1, WP_015266623.1, WP_015264502.1, WP_015266138.1, WP_015265023.1, WP_015263927.1, WP_015265643.1, WP_015266983.1, WP_083891953.1, WP_015267328.1, WP_015264799.1, WP_015264979.1, WP_015265356.1, WP_015267584.1, WP_015266361.1, WP_015265864.1, WP_015264472.1, WP_015267472.1, WP_015267763.1, WP_041739938.1, WP_015268012.1, WP_041739757.1, WP_015267243.1, WP_015266268.1, WP_015266303.1, WP_015264008.1, WP_015264177.1, WP_015264511.1, WP_015265309.1, WP_015265905.1, WP_015264200.1, WP_015268170.1, WP_015266023.1, WP_015265589.1, WP_015268361.1, WP_015264833.1, WP_015266736.1, WP_015266819.1, WP_015264491.1, WP_015265700.1, WP_015267043.1, WP_015264015.1, WP_015268322.1, WP_015265011.1, WP_015263997.1, WP_015266264.1, WP_015265131.1, WP_015267882.1, WP_015267696.1, WP_015265946.1, WP_015265916.1, WP_015264081.1, WP_041738445.1, WP_015264079.1, WP_015266575.1, WP_015266149.1, WP_015265014.1, WP_015267901.1, WP_041739358.1, WP_015264450.1, WP_015265002.1, WP_015265334.1, WP_015263912.1, WP_015265657.1, WP_015267705.1, WP_015264500.1, WP_015266118.1, WP_015266658.1, WP_015267215.1, WP_015266704.1, WP_015264142.1, WP_015264944.1, WP_015266705.1, WP_015267112.1, WP_015264993.1, WP_015266145.1, WP_015265632.1, WP_015265355.1, WP_015263939.1, WP_015267204.1, WP_015264760.1, WP_015264050.1, WP_015264505.1, WP_015265731.1, WP_015264046.1, WP_015267405.1, WP_015265016.1, WP_015265087.1, WP_015264422.1, WP_015265881.1, WP_015263877.1, WP_015265272.1, WP_015266024.1, WP_015265054.1, WP_015267474.1, WP_015266850.1, WP_015266851.1, WP_015266853.1, WP_015266854.1, WP_041738713.1, WP_015264814.1, WP_015265718.1, WP_015266144.1, WP_015267491.1, WP_015263953.1, WP_015264080.1, WP_015267326.1, WP_015267325.1, WP_015264498.1, WP_015264815.1, WP_015264469.1, WP_015265550.1